# Glycerolipid metabolism - Torulaspora globosa
KEGG pathway tgb00561
Organism: Torulaspora globosa (Eukaryotes > Fungi > Ascomycetes > Saccharomycetes)
Genes are placed on KEGG's reference pathway by orthology. The organism may not use every step.
Class: Metabolism > Lipid metabolism

Acylglycerol degradation (module M00098, complete in this genome)
(1) Triacylglycerol => 1,2-Diacyl-sn-glycerol. Triacylglycerol + H2O <=> 1,2-Diacyl-sn-glycerol + Fatty acid (R02250, EC 3.1.1.3). Catalysed by triacylglycerol lipase: HG536_0B01190; TAG lipase / steryl ester hydrolase / phospholipase A2 / LPA acyltransferase: HG536_0H02340; TAG lipase / lysophosphatidylethanolamine acyltransferase: HG536_0A00220; lipase ATG15: HG536_0A09080.
(2) 1,2-Diacyl-sn-glycerol => 1-Acylglycerol. 1,2-Diacyl-sn-glycerol + H2O <=> 1-Acylglycerol + Fatty acid (R02687, EC 3.1.1.3). Catalysed by triacylglycerol lipase: HG536_0B01190; TAG lipase / steryl ester hydrolase / phospholipase A2 / LPA acyltransferase: HG536_0H02340; TAG lipase / lysophosphatidylethanolamine acyltransferase: HG536_0A00220; lipase ATG15: HG536_0A09080.
(3) 1-Acylglycerol => Glycerol. 1-Acylglycerol + H2O <=> Glycerol + Fatty acid (R01351, EC 3.1.1.23). Catalysed by acylglycerol lipase: HG536_0A04220.

Triacylglycerol biosynthesis (module M00089, partly present)
(1) sn-Glycerol 3-phosphate => 1-Acyl-sn-glycerol 3-phosphate. sn-Glycerol 3-phosphate + Acyl-CoA <=> 1-Acyl-sn-glycerol 3-phosphate + CoA (R00851, EC 2.3.1.15). Catalysed by glycerol-3-phosphate O-acyltransferase / dihydroxyacetone phosphate acyltransferase: HG536_0D04580, HG536_0H02770.
(2) 1-Acyl-sn-glycerol 3-phosphate => Phosphatidate. Phosphatidate + CoA <=> 1-Acyl-sn-glycerol 3-phosphate + Acyl-CoA (R02241, EC 2.3.1.51). Catalysed by lysophosphatidate acyltransferase: HG536_0E01450; lysophospholipid acyltransferase: HG536_0H04150; TAG lipase / steryl ester hydrolase / phospholipase A2 / LPA acyltransferase: HG536_0H02340; 1-acylglycerol-3-phosphate O-acyltransferase: HG536_0C02200.
(3) Phosphatidate => 1,2-Diacyl-sn-glycerol. Phosphatidate + H2O <=> 1,2-Diacyl-sn-glycerol + Orthophosphate (R02239, EC 3.1.3.4). Catalysed by phosphatidate phosphatase LPIN: HG536_0A02730; diacylglycerol diphosphate phosphatase / phosphatidate phosphatase: HG536_0E03420.
(4) 1,2-Diacyl-sn-glycerol => Triacylglycerol. Reaction R02251. No gene is listed for this step.

Further reactions
* sn-Glycerol 3-phosphate => Glycerol. sn-Glycerol 3-phosphate + H2O <=> Glycerol + Orthophosphate (R00841, EC 3.1.3.21). Catalysed by glycerol-1-phosphatase: HG536_0C04920.
* Glycerol => sn-Glycerol 3-phosphate. ATP + Glycerol <=> ADP + sn-Glycerol 3-phosphate (R00847, EC 2.7.1.30). Catalysed by glycerol kinase: HG536_0A01800.
* 1-Acylglycerol => 1,2-Diacyl-sn-glycerol. Acyl-CoA + 1-Acylglycerol <=> CoA + 1,2-Diacyl-sn-glycerol (R03755, EC 2.3.1.22). Catalysed by 2-acylglycerol O-acyltransferase 2: HG536_0A07760.
* 1,2-Diacyl-sn-glycerol => Triacylglycerol. Phospholipid + 1,2-Diacyl-sn-glycerol <=> Lysophospholipid + Triacylglycerol (R05333, EC 2.3.1.158). Catalysed by phospholipid:diacylglycerol acyltransferase: HG536_0A08690.
* 1-Acylglycerol => 1,2-Diacyl-sn-glycerol. 2,3-Dehydroacyl-CoA + 1-Acylglycerol <=> CoA + 1,2-Diacyl-sn-glycerol (R03756, EC 2.3.1.22). Catalysed by 2-acylglycerol O-acyltransferase 2: HG536_0A07760.
* Glycerone => Glycerone phosphate. ATP + Glycerone <=> ADP + Glycerone phosphate (R01011, EC 2.7.1.29). Catalysed by triose/dihydroxyacetone kinase / FAD-AMP lyase (cyclizing): HG536_0C05950.
* D-Glyceraldehyde <=> D-Glycerate. D-Glyceraldehyde + NAD+ + H2O <=> D-Glycerate + NADH + H+ (R01752, EC 1.2.1.3). Catalysed by aldehyde dehydrogenase (NAD+): HG536_0A02670, HG536_0A03700, HG536_0C05100, HG536_0D01220, HG536_0F04670.
* D-Glycerate => 3-Phospho-D-glycerate. ATP + D-Glycerate <=> ADP + 3-Phospho-D-glycerate (R01514, EC 2.7.1.31). Catalysed by D-glycerate 3-kinase: HG536_0E05070.
* Glycerol <=> Glycerone. Glycerol + NADP+ <=> Glycerone + NADPH + H+ (R01039, EC 1.1.1.156). Catalysed by glycerol 2-dehydrogenase (NADP+): HG536_0E05900.
* Glycerol <=> D-Glyceraldehyde. Glycerol + NADP+ <=> D-Glyceraldehyde + NADPH + H+ (R01041, EC 1.1.1.2). Catalysed by alcohol dehydrogenase (NADP+): HG536_0D04380.

Modules complete in this genome
* Acylglycerol degradation (M00098)
